Protoheme biosynthesis in Actinomadura latina

Class: Porphyrin-containing compound metabolism. Proteins placed by automatic annotation (unreviewed entries).

Member: coproporphyrinogen III oxidase (coproporphyrin-forming) (EC 1.3.3.15). Genes: hemG (HGB48_11260, A0A846YV86)
  coproporphyrinogen III + 3 O2 = coproporphyrin III + 3 H2O2 [RHEA:43436]
Member: coproporphyrin ferrochelatase (EC 4.99.1.9). Genes: cpfC (HGB48_11600, A0A846Z273)
  Fe-coproporphyrin III + 2 H(+) = coproporphyrin III + Fe(2+) [RHEA:49572]
